D-allose degradation in Chania multitudinisentens RB-25

Class: Carbohydrate degradation. Proteins placed by automatic annotation (unreviewed entries).

Member. Genes: alsE (Z042_07795, W0LAV7), alsE (Z042_13700, W0LF43)
  D-allulose 6-phosphate = keto-D-fructose 6-phosphate [RHEA:28426]
